phosphatidate metabolism, as a signaling molecule

Organism: Zea mays Ky21
Source: MaizeGDB_E2P2_Ky21 E2P2 pathway table (computationally predicted pathway/genome database)

Steps:
1. a 1,2-diacyl-sn-glycerol 3-diphosphate + H2O => a phosphatidate + phosphate + H+ (EC 3.6.1.75; RXN-11277)
   no enzyme is linked to this step in the database
   follows step 5
2. a 1-phosphatidyl-1D-myo-inositol 4,5-bisphosphate + H2O => a 1,2-diacyl-sn-glycerol + D-myo-inositol (1,4,5)-trisphosphate + H+ (EC 3.1.4.11; 3.1.4.11-RXN)
   enzyme: phosphoinositide phospholipase C, encoded by Zm00031ab013770, Zm00031ab115950, Zm00031ab238430, Zm00031ab238460, Zm00031ab409970
3. ATP + a 1,2-diacyl-sn-glycerol => H+ + a phosphatidate + ADP (EC 2.7.1.107; DIACYLGLYKIN-RXN)
   enzyme: diacylglycerol kinase (ATP), encoded by Zm00031ab002060, Zm00031ab020800, Zm00031ab021310, Zm00031ab030690, Zm00031ab071890, Zm00031ab090530, Zm00031ab106170, Zm00031ab156730, Zm00031ab207400, Zm00031ab268200, Zm00031ab272230, Zm00031ab330290, Zm00031ab399960, Zm00031ab428350, Zm00031ab430050, Zm00031ab430240
4. a phosphatidylcholine + H2O => a phosphatidate + choline + H+ (EC 3.1.4.4; PHOSCHOL-RXN)
   enzyme: phospholipase D, encoded by Zm00031ab001450, Zm00031ab008480, Zm00031ab019570, Zm00031ab022060, Zm00031ab101200, Zm00031ab103590, Zm00031ab108100, Zm00031ab126870, Zm00031ab186730, Zm00031ab239520, Zm00031ab240770, Zm00031ab245910, Zm00031ab285980, Zm00031ab294120, Zm00031ab296910, Zm00031ab345290, Zm00031ab348300, Zm00031ab350460, Zm00031ab353430, Zm00031ab378740, Zm00031ab401460, Zm00031ab408070
5. a phosphatidate + ATP <=> a 1,2-diacyl-sn-glycerol 3-diphosphate + ADP (EC 2.7.4; RXN-13336)
   no enzyme is linked to this step in the database
   follows step 1, 3

Genes (43): Zm00031ab013770, Zm00031ab115950, Zm00031ab238430, Zm00031ab238460, Zm00031ab409970, Zm00031ab002060, Zm00031ab020800, Zm00031ab021310, Zm00031ab030690, Zm00031ab071890, Zm00031ab090530, Zm00031ab106170, Zm00031ab156730, Zm00031ab207400, Zm00031ab268200, Zm00031ab272230, Zm00031ab330290, Zm00031ab399960, Zm00031ab428350, Zm00031ab430050, Zm00031ab430240, Zm00031ab001450, Zm00031ab008480, Zm00031ab019570, Zm00031ab022060, Zm00031ab101200, Zm00031ab103590, Zm00031ab108100, Zm00031ab126870, Zm00031ab186730, Zm00031ab239520, Zm00031ab240770, Zm00031ab245910, Zm00031ab285980, Zm00031ab294120, Zm00031ab296910, Zm00031ab345290, Zm00031ab348300, Zm00031ab350460, Zm00031ab353430, Zm00031ab378740, Zm00031ab401460, Zm00031ab408070

Identifier: PWY-7039
Synonyms: PA metabolism
Pathway class: Phospholipid Biosynthesis
Evidence in the reference record: computational

Summary (from the reference record of this pathway):
Phosphatidate (PA) is an intermediate in structural lipid biosynthesis (see phospholipid biosynthesis II and triacylglycerol biosynthesis). PA has also emerged as an important second messenger in plants as it was known for animals. In plants, PA is rapidly and transiently generated in response to a number of biotic (pathogens) and abiotic (such as cold and salt stress) stimulates (reviewed in [PMID 16023886]). Using a so-called differential labeling method, it was shown that there are two pathways, the phospholipase C and diacylglycerol kinase pathway (PLC pathway), and the phospholipase D pathway (PLD pathway), that generate PA as a signaling molecule in response to environmental signals (reviewed in [PMID 19394438]). In the PLC pathway, phosphatidylinositol-4,5-bisphosphate, derived from phosphatidylinositol, is converted to diacylglycerol which is rapidly phosphorylated to PA. In the PLD pathway, PA is directly formed from structural lipid phosphatidylcholine. The two pathways are differentially activated in response to different stimulates [PMID 16023886]. Once formed, PA can be further converted to diacylglycerol pyrophosphate (DGPP) by PA kinase (reviewed in [PMID 16469533]). This is a possible mechanism in PA attenuation. Interestingly, mammals do not seem to have PA kinase activity.
